EMBL GEMs Micromonospora avicenniae DSM 45758: Folate Metabolism
Organism: Micromonospora avicenniae DSM 45758
15 reactions and 15 genes.
The model file names no subsystems; reactions are grouped by the subsystem or pathway that their identifiers have in BiGG, VMH, KEGG or MetaCyc, so a group may be only a fragment of its pathway.

1. Folate reductase (FOLR2), EC 1.5.1.3
   NADPH + Folate → 7,8-Dihydrofolate + NADP+  (cytosol)
   Genes: WP_076470925.1

2. Formate-tetrahydrofolate ligase (FTHFLi), EC 6.3.4.3
   ATP + Formate + 5,6,7,8-Tetrahydrofolate → 10-Formyltetrahydrofolate + ADP + Phosphate  (cytosol)

3. Methenyltetrahydrofolate cyclohydrolase (MTHFC), EC 3.5.4.9
   H2O + 5,10-Methenyltetrahydrofolate ⇌ 10-Formyltetrahydrofolate + H+  (cytosol)
   Genes: WP_076466558.1 or WP_076472980.1

4. Glycolaldehyde dehydrogenase (GCALDD), EC 1.2.1.21
   Glycolaldehyde + H2O + NAD+ → Glycolate + 2 H+ + NADH  (cytosol)
   Genes: WP_076469384.1 or WP_076471097.1 or WP_076471422.1

5. Glycine Cleavage System (GLYCL), EC 2.1.2.10
   Glycine + NAD+ + 5,6,7,8-Tetrahydrofolate → CO2 + 5,10-Methylenetetrahydrofolate + NADH + Ammonium  (cytosol)
   Genes: WP_076471717.1

6. Methylenetetrahydrofolate dehydrogenase (NADP) (MTHFD), EC 1.5.1.5
   5,10-Methylenetetrahydrofolate + NADP+ ⇌ 5,10-Methenyltetrahydrofolate + NADPH  (cytosol)
   Genes: WP_076466558.1 or WP_076472980.1

7. Tetrahydrofolate aminomethyltransferase (THFAT), EC 2.1.2.10
   H2O + 5,10-Methenyltetrahydrofolate → 5-Formyltetrahydrofolate + H+  (cytosol)
   Genes: WP_076472246.1 or WP_076472668.1

8. Aminomethyltransferase (FOMETRi), EC 2.1.2.10
   5-Formyltetrahydrofolate + H+ → H2O + 5,10-Methenyltetrahydrofolate  (cytosol)
   Genes: WP_076468053.1

9. 5 formethyltetrahydrofolate cyclo ligase (FTHFCL), EC 6.3.3.2
   5-Formyltetrahydrofolate + ATP → ADP + 5,10-Methenyltetrahydrofolate + Phosphate  (cytosol)
   Genes: WP_076470607.1

10. Methylenetetrahydrofolate dehydrogenase  NAD (MTHFD2i), EC 1.5.1.15
   5,10-Methylenetetrahydrofolate + NAD+ → 5,10-Methenyltetrahydrofolate + NADH  (cytosol)
   Genes: WP_076466558.1 or WP_076472980.1

11. 5,10-methylenetetrahydrofolate reductase (NADH) (MTHFR2), EC 1.5.1.20
   2 H+ + 5,10-Methylenetetrahydrofolate + NADH → 5-Methyltetrahydrofolate + NAD+  (cytosol)
   Genes: WP_076467924.1

12. 5,10-methylenetetrahydrofolate reductase (NADH) (MTHFR2_1), EC 1.5.1.20
   H+ + 5,10-Methylenetetrahydrofolate + NADH → 5-Methyltetrahydrofolate + NAD+  (cytosol)
   Genes: WP_076467924.1

13. 5 10 methylenetetrahydrofolatereductase  NADPH (MTHFR3), EC 1.5.1.20
   2 H+ + 5,10-Methylenetetrahydrofolate + NADPH → 5-Methyltetrahydrofolate + NADP+  (cytosol)
   Genes: WP_076467924.1

14. 2-amino-4-hydroxy-6-hydroxymethyldihydropteridine diphosphokinase (HPPK)
   ATP + 2 Amino 4 hydroxy 6 hydroxymethyl 7 8 dihydropteridine → AMP + H+ + 2 Amino 4 hydroxy 6 hydroxymethyl 7 8 dihydropteridine diphosphate  (cytosol)
   Genes: WP_076467120.1

15. Dihydropteroate synthase (FOLD3), EC 2.5.1.15
   4-Aminobenzoate + 2 Amino 4 hydroxy 6 hydroxymethyl 7 8 dihydropteridine diphosphate → Dihydropteroate + Diphosphate  (cytosol)
   Genes: WP_076467124.1 or WP_076470652.1